Subunit: TEK
Organism: Homo sapiens

Predicted complexes listed under this subunit:
1. ANGPT2, TEK, ANGPT1 [CFinder, Compleat]